Regulon: LOC105172734 targets
Species: Sesamum indicum
Database: PlantRegMap
Product: Homeodomain-like superfamily protein
Method: promoter motif matches that lie in conserved elements or pass the FunTFBS conservation filter

Targets with a functional binding site (FunTFBS) (2):
LOC105172347, LOC105176504

Targets with a motif in a conserved element (19):
LOC105155679, LOC105155897, LOC105157894, LOC105159735, LOC105161289, LOC105161351, LOC105161758, LOC105162090, LOC105162549, LOC105166296, LOC105168672, LOC105170272, LOC105171236, LOC105174060, LOC105174583, LOC105179753, LOC105179799, LOC105179926, ndhI
